# Bacterial secretion system - Mycobacterium tuberculosis H37Rv
KEGG pathway mtv03070
Organism: Mycobacterium tuberculosis H37Rv (Prokaryotes > Bacteria > Actinomycetota > Mycobacterium)
Genes are placed on KEGG's reference pathway by orthology. The organism may not use every step.
Class: Environmental Information Processing > Membrane transport

Gram-negative bacteria secrete a wide range of proteins whose functions include biogenesis of organelles, such as pilli and flagella, nutrient acquisition, virulence, and efflux of drugs and other toxins. Six distinct secretion systems have been shown to mediate protein export through the inner and outer membranes of Gram-negative bacteria. These pathways are highly conserved throughout the Gram-negative bacterial species. In Gram-positive bacteria, secreted proteins are commonly translocated across the single membrane by the Sec pathway or the two-arginine (Tat) pathway.

Genes
* RVBD_2587c: protein-export membrane protein SecD [K03072]
* RVBD_2586c: protein-export membrane protein SecF [K03074]
* RVBD_0638: preprotein translocase subunit SecE1 [K03073]
* RVBD_1440: preprotein translocase subunit SecG [K03075]
* RVBD_0732: preprotein translocase subunit SecY [K03076]
* RVBD_2588c: preprotein translocase subunit YajC [K03210]
* RVBD_3921c: membrane protein oxaA [K03217]
* RVBD_1821: preprotein translocase ATPase subunit SecA2 [K03070; EC 7.4.2.8]
* RVBD_3240c: preprotein translocase subunit SecA1 [K03070; EC 7.4.2.8]
* RVBD_2921c: cell division protein FtsY [K03110]
* RVBD_2916c: signal recognition particle protein Ffh [K03106; EC 3.6.5.4]
* RVBD_2094c: sec-independent protein translocase membrane-bound protein TatA [K03116]
* RVBD_1224: protein TatB [K03117]
* RVBD_2093c: sec-independent protein translocase transmembrane protein TatC [K03118]
